A KEGG organism pathway
Organism: Vogesella sp. XCS3 (Prokaryotes > Bacteria > Betaproteobacteria > Vogesella)
Genes are placed on KEGG's reference pathway by orthology. The organism may not use every step.
Only part of this genome's gene assignments is listed here.

## Genes
- rpoA (LCH97_10595): DNA-directed RNA polymerase subunit alpha [K03040; EC 2.7.7.6]
- rpoB (LCH97_10760): DNA-directed RNA polymerase subunit beta [K03043; EC 2.7.7.6]
- rpoC (LCH97_10755): DNA-directed RNA polymerase subunit beta' [K03046; EC 2.7.7.6]
- rpoZ (LCH97_16430): DNA-directed RNA polymerase subunit omega [K03060; EC 2.7.7.6]

Name of this pathway: RNA polymerase - Vogesella sp. XCS3
KEGG pathway vox03020
Class: Genetic Information Processing > Transcription
